Organism: Cuneatibacter caecimuris. Proteins placed by automatic annotation (unreviewed entries).

Sub-pathway: 7,8-dihydroneopterin triphosphate from GTP
Step 1 of 1: GTP cyclohydrolase I (EC 3.5.4.16). Genes: folE (EV209_0825, A0A4Q7PNZ5)
  GTP + H2O = 7,8-dihydroneopterin 3'-triphosphate + formate + H(+) [RHEA:17473]

Pathway: 7,8-dihydroneopterin triphosphate biosynthesis (cofactor biosynthesis) in Cuneatibacter caecimuris.
